# Valine, leucine and isoleucine biosynthesis - Nocardiopsis moroccensis ZS3416R2A
KEGG pathway nmor00290
Organism: Nocardiopsis moroccensis ZS3416R2A (Prokaryotes > Bacteria > Actinomycetota > Streptosporangiales)
The steps and any description are KEGG's general ones. This genome's genes are matched to them by orthology.
Only part of this genome's gene assignments is listed here.
Class: Metabolism > Amino acid metabolism

## Reactions
Pyruvate => (S)-2-Acetolactate. (S)-2-Acetolactate + CO2 <=> 2 Pyruvate (R00226, EC 2.2.1.6). Catalysed by acetolactate synthase I/III small subunit: ilvN (ACUKCB_26260).
2-Oxobutanoate => (S)-2-Aceto-2-hydroxybutanoate. Pyruvate + 2-Oxobutanoate <=> (S)-2-Aceto-2-hydroxybutanoate + CO2 (R08648, EC 2.2.1.6). Catalysed by acetolactate synthase I/III small subunit: ilvN.

## Modules complete in this genome
Isoleucine biosynthesis, threonine => 2-oxobutanoate => isoleucine (M00570)
